A KEGG organism pathway
Organism: Clostridium tetani 12124569 (Prokaryotes > Bacteria > Clostridia > Clostridium)
The steps and any description are KEGG's general ones. This genome's genes are matched to them by orthology.

## Reaction sequence 1
1) D-Fructose 6-phosphate + D-Glyceraldehyde 3-phosphate <=> D-Erythrose 4-phosphate + D-Xylulose 5-phosphate (R01067, EC 2.2.1.1). Catalysed by transketolase: BN906_01435.
2) D-Erythrose 4-phosphate + D-Fructose 6-phosphate <=> Sedoheptulose 7-phosphate + D-Glyceraldehyde 3-phosphate. Sedoheptulose 7-phosphate + D-Glyceraldehyde 3-phosphate <=> D-Erythrose 4-phosphate + D-Fructose 6-phosphate (R08575, EC 2.2.1.2). Catalysed by transaldolase: BN906_00229.
3) Sedoheptulose 7-phosphate + D-Glyceraldehyde 3-phosphate <=> D-Ribose 5-phosphate + D-Xylulose 5-phosphate (R01641, EC 2.2.1.1). Catalysed by transketolase: BN906_01435.
4) D-Xylulose 5-phosphate <=> D-Ribulose 5-phosphate. D-Ribulose 5-phosphate <=> D-Xylulose 5-phosphate (R01529, EC 5.1.3.1). Catalysed by ribulose-phosphate 3-epimerase: BN906_01316.
5) D-Ribulose 5-phosphate <=> D-Ribose 5-phosphate. D-Ribose 5-phosphate <=> D-Ribulose 5-phosphate (R01056, EC 5.3.1.6). Catalysed by ribose 5-phosphate isomerase B: BN906_00320.

## Reaction sequence 2 (genes listed for only part of it)
1) beta-D-Glucose 6-phosphate => D-Glucono-1,5-lactone 6-phosphate. beta-D-Glucose 6-phosphate + NADP+ <=> D-Glucono-1,5-lactone 6-phosphate + NADPH + H+ (R02736, EC 1.1.1.363, 1.1.1.49). Catalysed by glucose-6-phosphate 1-dehydrogenase: BN906_02010. Alternatively: beta-D-Glucose 6-phosphate + NAD+ <=> D-Glucono-1,5-lactone 6-phosphate + NADH + H+ (R10907, EC 1.1.1.363). Catalysed by glucose-6-phosphate 1-dehydrogenase: BN906_02010.
2) D-Glucono-1,5-lactone 6-phosphate => 6-Phospho-D-gluconate. Reaction R02035. No gene is listed for this step.
3) 6-Phospho-D-gluconate => D-Ribulose 5-phosphate. 6-Phospho-D-gluconate + NADP+ <=> D-Ribulose 5-phosphate + CO2 + NADPH + H+ (R01528, EC 1.1.1.44). Catalysed by 6-phosphogluconate dehydrogenase: BN906_02011. Alternatively: 6-Phospho-D-gluconate + NAD+ <=> D-Ribulose 5-phosphate + CO2 + NADH + H+ (R10221, EC 1.1.1.343). Catalysed by 6-phosphogluconate dehydrogenase: BN906_02011.
4) D-Ribulose 5-phosphate <=> D-Xylulose 5-phosphate. Reaction R01529 (BN906_01316), as in step 4 of reaction sequence 1.
5) From the product of step 3: D-Ribulose 5-phosphate <=> D-Ribose 5-phosphate. Reaction R01056 (BN906_00320), as in step 5 of reaction sequence 1.
6) D-Ribose 5-phosphate + D-Xylulose 5-phosphate <=> Sedoheptulose 7-phosphate + D-Glyceraldehyde 3-phosphate. Reaction R01641 (BN906_01435), as in step 3 of reaction sequence 1.
7) Sedoheptulose 7-phosphate + D-Glyceraldehyde 3-phosphate <=> D-Erythrose 4-phosphate + D-Fructose 6-phosphate. Reaction R08575 (BN906_00229), as in step 2 of reaction sequence 1.
8) D-Erythrose 4-phosphate + D-Xylulose 5-phosphate <=> D-Fructose 6-phosphate + D-Glyceraldehyde 3-phosphate. Reaction R01067 (BN906_01435), as in step 1 of reaction sequence 1.
9) D-Fructose 6-phosphate <=> alpha-D-Glucose 6-phosphate. alpha-D-Glucose 6-phosphate <=> D-Fructose 6-phosphate (R13199, EC 5.3.1.9). Catalysed by glucose-6-phosphate isomerase: pgi (BN906_02627).
10) alpha-D-Glucose 6-phosphate <=> beta-D-Glucose 6-phosphate (R02739, EC 5.3.1.9). Catalysed by glucose-6-phosphate isomerase: pgi.

## Reaction sequence 3 (genes listed for only part of it)
1) D-Ribulose 5-phosphate + Formaldehyde <=> D-arabino-Hex-3-ulose 6-phosphate. Reaction R05338. No gene is listed for this step.
2) D-arabino-Hex-3-ulose 6-phosphate <=> D-Fructose 6-phosphate. Reaction R05339. No gene is listed for this step.
3) D-Fructose 6-phosphate => D-Fructose 1,6-bisphosphate. ATP + D-Fructose 6-phosphate <=> ADP + D-Fructose 1,6-bisphosphate (R00756, EC 2.7.1.11). Catalysed by 6-phosphofructokinase 1: pfkA (BN906_02733).
4) D-Fructose 1,6-bisphosphate <=> D-Glyceraldehyde 3-phosphate. D-Fructose 1,6-bisphosphate <=> Glycerone phosphate + D-Glyceraldehyde 3-phosphate (R01068, EC 4.1.2.13). Catalysed by fructose-bisphosphate aldolase, class II: BN906_00364, BN906_00533.

## Further reactions
* D-Ribose 5-phosphate <=> 5-Phospho-alpha-D-ribose 1-diphosphate. ATP + D-Ribose 5-phosphate <=> AMP + 5-Phospho-alpha-D-ribose 1-diphosphate (R01049, EC 2.7.6.1). Catalysed by ribose-phosphate pyrophosphokinase: BN906_00171.
* D-Fructose 1,6-bisphosphate => D-Fructose 6-phosphate. D-Fructose 1,6-bisphosphate + H2O <=> D-Fructose 6-phosphate + Orthophosphate (R00762, EC 3.1.3.11). Catalysed by fructose-1,6-bisphosphatase II: glpX (BN906_01070); fructose-1,6-bisphosphatase III: BN906_00628.
* alpha-D-Glucose 6-phosphate <=> beta-D-Fructose 6-phosphate (R02740, EC 5.3.1.9). Catalysed by glucose-6-phosphate isomerase: pgi.
* D-Ribose <=> D-Ribose 5-phosphate. ATP + D-Ribose <=> ADP + D-Ribose 5-phosphate (R01051, EC 2.7.1.15). Catalysed by ribokinase: BN906_00958, BN906_02564.
* alpha-D-Ribose 1-phosphate <=> D-Ribose 5-phosphate (R01057, EC 5.4.2.2, 5.4.2.7). Catalysed by phosphoglucomutase: BN906_00818; phosphopentomutase: BN906_01513; phosphomannomutase / phosphoglucomutase: BN906_00486.
* 2-Deoxy-D-ribose 1-phosphate <=> 2-Deoxy-D-ribose 5-phosphate (R02749, EC 5.4.2.7). Catalysed by phosphopentomutase: BN906_01513.
* 2-Deoxy-D-ribose 5-phosphate <=> D-Glyceraldehyde 3-phosphate. 2-Deoxy-D-ribose 5-phosphate <=> D-Glyceraldehyde 3-phosphate + Acetaldehyde (R01066, EC 4.1.2.4). Catalysed by deoxyribose-phosphate aldolase: BN906_02187.
* Deoxyribose <=> 2-Deoxy-D-ribose 5-phosphate. 2-Deoxy-D-ribose 5-phosphate + ADP <=> Deoxyribose + ATP (R02750, EC 2.7.1.15). Catalysed by ribokinase: BN906_00958, BN906_02564.

Name of this pathway: Pentose phosphate pathway - Clostridium tetani 12124569
KEGG pathway ctet00030
Class: Metabolism > Carbohydrate metabolism

The pentose phosphate pathway is a process of glucose turnover that produces NADPH as reducing equivalents and pentoses as essential parts of nucleotides. There are two different phases in the pathway. One is irreversible oxidative phase in which glucose-6P is converted to ribulose-5P by oxidative decarboxylation, and NADPH is generated. The other is reversible non-oxidative phase in which phosphorylated sugars are interconverted to generate xylulose-5P, ribulose-5P, and ribose-5P. Phosphoribosyl pyrophosphate (PRPP) formed from ribose-5P is an activated compound used in the biosynthesis of histidine and purine/pyrimidine nucleotides. This pathway map also shows the Entner-Doudoroff pathway where 6-P-gluconate is dehydrated and then cleaved into pyruvate and glyceraldehyde-3P.

## Modules complete in this genome
* PRPP biosynthesis, ribose-5P => PRPP (M00005)
* Pentose phosphate pathway, non-oxidative phase, fructose-6P => ribose-5P (M00007)
